Biotin biosynthesis in Bacteroides stercorirosoris

Class: Cofactor biosynthesis. Proteins placed by automatic annotation (unreviewed entries).

Sub-pathway: biotin from 7,8-diaminononanoate
Step 1 of 2: dethiobiotin synthase (EC 6.3.3.3). Genes: bioD (SAMN05444350_1247, A0A1M6IM93)
  (7R,8S)-7,8-diammoniononanoate + CO2 + ATP = (4R,5S)-dethiobiotin + ADP + phosphate + 3 H(+) [RHEA:15805]
  (7R,8S)-8-amino-7-(carboxyamino)nonanoate + ATP = (4R,5S)-dethiobiotin + ADP + phosphate + H(+) [RHEA:63684]
Step 2 of 2: biotin synthase (EC 2.8.1.6); adenosylmethionine--8-amino-7-oxononanoate transaminase (EC 2.6.1.62). Genes: bioB (SAMN05444350_1243, A0A1M6IM43)
  (4R,5S)-dethiobiotin + (sulfur carrier)-SH + 2 reduced [2Fe-2S]-[ferredoxin] + 2 S-adenosyl-L-methionine = (sulfur carrier)-H + biotin + 2 5'-deoxyadenosine + 2 L-methionine + 2 oxidized [2Fe-2S]-[ferredoxin] [RHEA:22060]
  (8S)-8-amino-7-oxononanoate + S-adenosyl-L-methionine = S-adenosyl-4-methylsulfanyl-2-oxobutanoate + (7R,8S)-7,8-diammoniononanoate [RHEA:16861]

Not placed at a step:
Member: malonyl-[acyl-carrier protein] O-methyltransferase (EC 2.1.1.197). Genes: bioC (SAMN05444350_1246, A0A1M6IM05)
  malonyl-[ACP] + S-adenosyl-L-methionine = malonyl-[ACP] methyl ester + S-adenosyl-L-homocysteine [RHEA:17105]
